MapMan bin: Protein homeostasis > protein quality control > ER Quality Control (ERQC) machinery > calnexin/calreticulin chaperone system
Species: Fragaria vesca
Database: MapMan bin assignment (PLAZA 5.0)
Identifier: 19.1.1.1
Parent bin: Protein homeostasis > protein quality control > ER Quality Control (ERQC) machinery
Child terms with annotated genes: Protein homeostasis > protein quality control > ER Quality Control (ERQC) machinery > calnexin/calreticulin chaperone system > CNX-CRT cycle (5); Protein homeostasis > protein quality control > ER Quality Control (ERQC) machinery > calnexin/calreticulin chaperone system > UDP-glucose glycoprotein glucosyltransferase (UGGT) (1); Protein homeostasis > protein quality control > ER Quality Control (ERQC) machinery > calnexin/calreticulin chaperone system > alpha-1,2 mannosidase (MNS) (1); Protein homeostasis > protein quality control > ER Quality Control (ERQC) machinery > calnexin/calreticulin chaperone system > alpha-1,2 exomannosidase (MNL) (3)

Protein homeostasis > protein quality control > ER Quality Control (ERQC) machinery > calnexin/calreticulin chaperone system > CNX-CRT cycle (5):
FvH4_6g07360, FvH4_5g09940, FvH4_4g22170, FvH4_6g00230, FvH4_1g23470

Protein homeostasis > protein quality control > ER Quality Control (ERQC) machinery > calnexin/calreticulin chaperone system > UDP-glucose glycoprotein glucosyltransferase (UGGT) (1):
FvH4_5g28990

Protein homeostasis > protein quality control > ER Quality Control (ERQC) machinery > calnexin/calreticulin chaperone system > alpha-1,2 mannosidase (MNS) (1):
FvH4_3g05640

Protein homeostasis > protein quality control > ER Quality Control (ERQC) machinery > calnexin/calreticulin chaperone system > alpha-1,2 exomannosidase (MNL) (3):
- FvH4_4g01870
- FvH4_5g16460
- FvH4_4g02250
